# Photosynthesis > photophosphorylation > chlororespiration > NADH dehydrogenase-like (NDH) complex > lumen subcomplex L

Organism: Triticum dicoccoides
Source: MapMan bin assignment (PLAZA 5.0)

Photosynthesis > photophosphorylation > chlororespiration > NADH dehydrogenase-like (NDH) complex > lumen subcomplex L > component PnsL1 (1):
TRIDC4BG036540

Photosynthesis > photophosphorylation > chlororespiration > NADH dehydrogenase-like (NDH) complex > lumen subcomplex L > component PnsL2/PQL1 (2):
LOC119316942, LOC119325530

Photosynthesis > photophosphorylation > chlororespiration > NADH dehydrogenase-like (NDH) complex > lumen subcomplex L > component PnsL3/PQL2 (4):
- TRIDC2AG047310
- TRIDC2BG049870
- TRIDC5AG066240
- TRIDC5BG071190

Photosynthesis > photophosphorylation > chlororespiration > NADH dehydrogenase-like (NDH) complex > lumen subcomplex L > component PnsL4 (2):
- TRIDC6AG045670
- TRIDC6BG053280

Photosynthesis > photophosphorylation > chlororespiration > NADH dehydrogenase-like (NDH) complex > lumen subcomplex L > component PnsL5 (2):
- TRIDC1AG000840
- TRIDC1BG001550

Identifier: 1.1.8.1.4
Parent bin: Photosynthesis > photophosphorylation > chlororespiration > NADH dehydrogenase-like (NDH) complex
Child terms with annotated genes: Photosynthesis > photophosphorylation > chlororespiration > NADH dehydrogenase-like (NDH) complex > lumen subcomplex L > component PnsL1 (1); Photosynthesis > photophosphorylation > chlororespiration > NADH dehydrogenase-like (NDH) complex > lumen subcomplex L > component PnsL2/PQL1 (2); Photosynthesis > photophosphorylation > chlororespiration > NADH dehydrogenase-like (NDH) complex > lumen subcomplex L > component PnsL3/PQL2 (4); Photosynthesis > photophosphorylation > chlororespiration > NADH dehydrogenase-like (NDH) complex > lumen subcomplex L > component PnsL4 (2); Photosynthesis > photophosphorylation > chlororespiration > NADH dehydrogenase-like (NDH) complex > lumen subcomplex L > component PnsL5 (2)
